2-deoxy-D-ribose 1-phosphate degradation in Lasius niger

Class: Carbohydrate degradation. Proteins placed by automatic annotation (unreviewed entries).

Sub-pathway: D-glyceraldehyde 3-phosphate and acetaldehyde from 2-deoxy-alpha-D-ribose 1-phosphate
Step 2 of 2: deoxyribose-phosphate aldolase (EC 4.1.2.4). Genes: RF55_1291 (A0A0J7L750), RF55_16304 (A0A0J7MXV2)
  2-deoxy-D-ribose 5-phosphate = D-glyceraldehyde 3-phosphate + acetaldehyde [RHEA:12821]
